Pathway: C5-Branched dibasic acid metabolism - Secundilactobacillus malefermentans
KEGG pathway lmae00660
Organism: Secundilactobacillus malefermentans (Prokaryotes > Bacteria > Bacilli > Secundilactobacillus)
Projected from a reference pathway through KEGG orthologs, so not all of it need apply to this organism.
Only part of this genome's gene assignments is listed here.
Class: Metabolism > Carbohydrate metabolism

Reactions
* (S)-2-Acetolactate => (R)-Acetoin. (S)-2-Acetolactate <=> (R)-Acetoin + CO2 (R02948, EC 4.1.1.5). Catalysed by acetolactate decarboxylase: budA (FGL90_03745).
